Proline biosynthesis in Nanchangia anserum C64

Genome GCF_015240065.1 (Actinomycetota); 4 of 4 orthologous groups present.

- ProB, Glutamate 5-kinase (COG0263; EC 2.7.2.11): H8R18_RS03285 (WP_191072308.1, 388 aa)
- ProA, Gamma-glutamyl phosphate reductase (COG0014; EC 1.2.1.41): H8R18_RS03290 (WP_191072383.1, 423 aa)
- ProC, Pyrroline-5-carboxylate reductase (COG0345; EC 1.5.1.2): H8R18_RS05630 (WP_191071100.1, 276 aa)
- OCDMu, Ornithine cyclodeaminase (COG2423; EC 4.3.1.12): H8R18_RS02275 (WP_191072105.1, 332 aa)
